Ubiquinone and other terpenoid-quinone biosynthesis in unclassified Clostridiales 2 (metagenomic species pangenome msp_1037)
Subsystem of Gut microbiome atlas model msp_1037, a genome-scale metabolic model of unclassified Clostridiales 2 (metagenomic species pangenome msp_1037). It holds 17 reactions.
The model file names no subsystems; reactions are grouped by the subsystem or pathway that their identifiers have in BiGG, VMH, KEGG or MetaCyc, so a group may be only a fragment of its pathway.

reaction | equation | compartment | EC | gene rule | PMID
L-Tyrosine:2-oxoglutarate aminotransferase | 2-Oxoglutarate + L-Tyrosine <-> L-Glutamate + p-hydroxyphenylpyruvate | cytosol | 2.6.1.1, 2.6.1.1, 2.6.1.9, 2.6.1.5, 2.6.1.57, 2.6.1.9 | - | -
4-Hydroxyphenylpyruvate:oxygen oxidoreductase | O2 + p-hydroxyphenylpyruvate -> CO2 + Homogentisate | cytosol | 1.13.11.27 | - | -
2-octaprenyl-6-hydroxyphenol methylase | S-Adenosyl-L-methionine + 2-Octaprenyl-6-hydroxyphenol -> S-Adenosyl-homocysteine + H+ + 2-Octaprenyl-6-methoxyphenol | cytosol | 2.1.1.64 | - | -
3-demethylubiquinone-9 3-o-methyltransferase | S-Adenosyl-L-methionine + 2-Octaprenyl-3-methyl-5-hydroxy-6-methoxy-1,4-benzoquinone <-> S-Adenosyl-homocysteine + Ubiquinone-8 | cytosol | 2.1.1.64 | - | -
S-adenosyl-L-methionine:3-polyprenylcatechol 1-O-methyltransferase | S-Adenosyl-L-methionine + 3-Polyprenylcatechol <-> S-Adenosyl-homocysteine + 2-Polyprenyl-6-methoxyphenol | cytosol | 2.1.1.- | - | -
rxn03397 | S-Adenosyl-L-methionine + 2-Octaprenyl-6-methoxy-1,4-benzoquinone -> S-Adenosyl-homocysteine + H+ + 2-Octaprenyl-3-methyl-6-methoxy-1,4-benzoquinone | cytosol | 2.1.1.- | - | -
Hydroxybenzoate octaprenyltransferase | 4-Hydroxybenzoate + Farnesylfarnesylgeraniol -> PPi + 3-Octaprenyl-4-hydroxybenzoate | cytosol | 2.5.1.- | - | -
Octaprenyl-hydroxybenzoate decarboxylase | H+ + 3-Octaprenyl-4-hydroxybenzoate -> CO2 + 2-Octaprenylphenol | cytosol | 4.1.1.- | - | -
rxn05023 | H2O + 1,4-Dihydroxy-2-naphthoyl-CoA -> CoA + H+ + 1-4-Dihydroxy-2-naphthoate | cytosol | 3.1.2.- | - | -
rxn04673 | 1-4-Dihydroxy-2-naphthoate + Phytyl diphosphate -> CO2 + PPi + H+ + Demethylphylloquinone | cytosol | 2.5.1.- | - | -
rxn04674 | S-Adenosyl-L-methionine + Demethylphylloquinone -> S-Adenosyl-homocysteine + H+ + Vitamin K1 | cytosol | 2.1.1.- | - | -
s-adenosylmethione:2-demethylmenaquinol methyltransferase | S-Adenosyl-L-methionine + H+ + 2dmmq7 -> S-Adenosyl-homocysteine + mql7 | cytosol | 2.1.1.- | - | -
rxn11642 | CO2 + 2-Polyprenylphenol <-> H+ + 4-Hydroxy-3-polyprenylbenzoate | cytosol | 4.1.1.- | - | -
2-succinyl-5-enolpyruvyl-6-hydroxy-3-cyclohexene-1-carboxylate | 2-Oxoglutarate + H+ + Isochorismate -> CO2 + 2-Succinyl-5-enolpyruvyl-6-hydroxy-3-cyclohexene-1-carboxylate | cytosol | 2.2.1.9 | - | -
2-succinyl-6-hydroxy-2,4-cyclohexadiene-1-carboxylate synthase | 2-Succinyl-5-enolpyruvyl-6-hydroxy-3-cyclohexene-1-carboxylate -> Pyruvate + SHCHC | cytosol | 4.2.99.20 | - | -
O-succinylbenzoate-CoA synthase | SHCHC -> H2O + Succinylbenzoate | cytosol | 4.2.1.-, 4.2.1.113 | - | -
O-Succinylbenzoate:CoA ligase (AMP-forming) | ATP + CoA + H+ + Succinylbenzoate -> PPi + AMP + Succinylbenzoyl-CoA | cytosol | 6.2.1.26 | - | -